# Protein modification > glycosylation > N-linked glycosylation > dolichol-phosphate biosynthesis > cis-prenyltransferase (LEW1)

Organism: Eucalyptus grandis
Source: MapMan bin assignment (PLAZA 5.0)

Genes assigned to this bin (2):
- LOC104450496 (dehydrodolichyl diphosphate synthase complex subunit nus1)
- LOC104450497 (dehydrodolichyl diphosphate synthase complex subunit NUS1)

Identifier: 18.1.1.1.3
Parent bin: Protein modification > glycosylation > N-linked glycosylation > dolichol-phosphate biosynthesis
